Carbohydrate-active enzymes of one genome, by CAZy family (locus or protein name [GenBank protein]).
Glycoside Hydrolases (GH) in 39 proteins; GlycosylTransferases (GT) in 29 proteins; Carbohydrate Esterases (CE) in 3 proteins; Carbohydrate-Binding Modules (CBM) in 9 proteins

GH1
  CW735_18240 [AUC89885.1]
GH2
  CW735_01340 (LacZ) [AUC87001.1]
GH3
  CW735_18230 [AUC89884.1]
  CW735_02375 (fragment) [AUC90127.1]
  CW735_12015 [AUC88819.1]
GH8
  CW735_16360 [AUC89567.1]
GH13
  CW735_08060 [AUC88148.1]
  CW735_09955 [AUC88466.1]
  CW735_17870 [AUC89822.1]
  CW735_08045 [AUC90229.1]
  CW735_07445 [AUC88042.1]
  CW735_08050 [AUC88146.1]
  CW735_12680 [AUC88926.1]
GH16
  CW735_06730 [AUC87915.1]
  CW735_18215 [AUC90420.1]
GH23
  CW735_03555 [AUC87383.1]
  CW735_04830 [AUC87606.1]
  CW735_02595 [AUC87219.1]
GH23+CBM50+CBM50+CBM50
  CW735_07510 [AUC88054.1]
GH31
  CW735_00635 [AUC86872.1]
  CW735_18670 [AUC89956.1]
GH36
  CW735_01220 [AUC86980.1]
GH37
  CW735_04130 [AUC87483.1]
GH57
  CW735_05010 [AUC87638.1]
GH73
  CW735_04925 [AUC87623.1]
GH77
  CW735_11205 [AUC88676.1]
GH103
  CW735_01725 [AUC87070.1]
  CW735_07070 [AUC87973.1]
GH158
  CW735_06720 [AUC87913.1]
GH171
  CW735_02380 [AUC87181.1]
GH186
  CW735_18805 [AUC90438.1]
GHnc
  CW735_09555 [AUC88395.1]
  CW735_05630 [AUC87741.1]
  CW735_14210 [AUC89190.1]
  CW735_10215 [AUC88512.1]
  CW735_11585 [AUC88746.1]
GT1
  CW735_01040 [AUC86945.1]
GT2
  CW735_03370 [AUC87356.1]
  CW735_18800 [AUC89979.1]
  CW735_16370 (BcsA) [AUC89569.1]
  CW735_13735 [AUC90340.1]
  CW735_16875 [AUC90393.1]
  CW735_03425 [AUC87364.1]
  CW735_13805 [AUC89120.1]
  CW735_17010 [AUC89668.1]
  CW735_07765 [AUC88098.1]
  CW735_13800 [AUC89119.1]
GT4
  CW735_13725 [AUC90339.1]
  CW735_13740 [AUC89108.1]
  CW735_13760 [AUC89111.1]
  CW735_13765 [AUC89112.1]
GT5
  CW735_01355 [AUC87004.1]
GT9
  CW735_00310 [AUC86816.1]
GT19
  CW735_04785 [AUC87597.1]
GT25
  CW735_00270 [AUC86809.1]
GT28
  CW735_14630 (MurG) [AUC89267.1]
GT30
  CW735_01665 [AUC87058.1]
GT35
  CW735_12460 [AUC88899.1]
GT51
  CW735_01730 (MrcB) [AUC90116.1]
  CW735_01925 [AUC87103.1]
GT81
  CW735_09950 [AUC88465.1]
GT119
  CW735_14635 [AUC89268.1]
  CW735_10210 [AUC88511.1]
GT121
  CW735_13770 [AUC89113.1]
GTnc
  CW735_11915 [AUC88800.1]
CE4
  CW735_12165 [AUC88846.1]
CE9
  CW735_14390 (NagA) [AUC89222.1]
CE11
  CW735_14600 (LpxC) [AUC89261.1]
CBM41+CBM48+GH13
  CW735_08025 [AUC88144.1]
CBM48+GH13
  CW735_11200 [AUC88675.1]
  CW735_11195 (GlgX) [AUC90295.1]
CBM50
  CW735_00110 [AUC86785.1]
  CW735_18035 [AUC89849.1]
  CW735_02640 [AUC87228.1]
CBMnc
  CW735_03745 [AUC87415.1]

This is Alteromonas sp. MB-3u-76.